L-asparagine biosynthesis in Citrobacter telavivensis

Class: Amino-acid biosynthesis. Proteins placed by automatic annotation (unreviewed entries).

Sub-pathway: L-asparagine from L-aspartate (ammonia route)
Step 1 of 1: aspartate--ammonia ligase (EC 6.3.1.1). Genes: asnA (GBB84_13750, A0A6L5E8Z0)
  L-aspartate + NH4(+) + ATP = L-asparagine + AMP + diphosphate + H(+) [RHEA:11372]
